MapMan bin: Carbohydrate metabolism > fermentation > lactic acid fermentation > L-lactate dehydrogenase
Species: Marchantia polymorpha
Database: MapMan bin assignment (MapMan store resource 538)
Identifier: 3.11.2.1
Parent bin: Carbohydrate metabolism > fermentation > lactic acid fermentation

Genes assigned to this bin (1):
- mapoly0049s0082
